Pathway: Inositol phosphate metabolism - Polystyrenella longa
KEGG pathway plon00562
Organism: Polystyrenella longa (Prokaryotes > Bacteria > Planctomycetota > Polystyrenella)
Projected from a reference pathway through KEGG orthologs, so not all of it need apply to this organism.
Only part of this genome's gene assignments is listed here.
Class: Metabolism > Carbohydrate metabolism

Reactions
- 1D-myo-Inositol 3-phosphate => myo-Inositol. 1D-myo-Inositol 3-phosphate + H2O <=> myo-Inositol + Orthophosphate (R01187, EC 3.1.3.25). Catalysed by myo-inositol-1(or 4)-monophosphatase: suhB (Pla110_14220).
- Inositol 1-phosphate => myo-Inositol. Inositol 1-phosphate + H2O <=> myo-Inositol + Orthophosphate (R01185, EC 3.1.3.25). Catalysed by myo-inositol-1(or 4)-monophosphatase: suhB.
- Glycerone phosphate => D-Glyceraldehyde 3-phosphate. D-Glyceraldehyde 3-phosphate <=> Glycerone phosphate (R01015, EC 5.3.1.1). Catalysed by triosephosphate isomerase (TIM): Pla110_15560.
- myo-Inositol 4-phosphate => myo-Inositol. myo-Inositol 4-phosphate + H2O <=> myo-Inositol + Orthophosphate (R01186, EC 3.1.3.25). Catalysed by myo-inositol-1(or 4)-monophosphatase: suhB.
- D-Glucose 6-phosphate <=> 1D-myo-Inositol 3-phosphate (R07324, EC 5.5.1.4). Catalysed by myo-inositol-1-phosphate synthase: Pla110_36290.
- 1-Keto-D-chiro-inositol <=> 2,4,6/3,5-Pentahydroxycyclohexanone (R09952, EC 5.3.99.11). Catalysed by 2-keto-myo-inositol isomerase: iolI (Pla110_21140).
